EMBL GEMs Jeotgalicoccus psychrophilus DSM 19085: Exchange and demand reactions
Organism: Jeotgalicoccus psychrophilus DSM 19085
125 reactions.

Boundary reactions, extracellular space, both ways: (S)-Propane-1,2-diol; D-Glucose; H2O; H+; L-Leucine; 3'-AMP; 3'-cmp; 3'-GMP; 3'-UMP; L-Alanine; Chloride; 6-Phospho-D-gluconate; L Arabinitol; 4-Aminobutanoate; Acetoacetate; Acetaldehyde; Choline; Phosphate; Riboflavin; Adenosine; Ammonium; L-Malate; D-Alanyl-D-alanine; D-Alanine; L-Arginine; Allantoin; Cys-Gly; Fe3+; L-Lysine; Ornithine; L-Aspartate; Potassium; L-Proline; R R 2 3 Butanediol; Butanol; Butyrate (n-C4:0); Benzoate; Calcium; 1,5-Diaminopentane; Catechol; Citrate; Magnesium; Mn2+; Co2+; Zinc; Succinate; CO2; L-Carnitine; Cytosine; Cu2+; Cu+; O2; L-Glutamate; Cytidine; Diacetyl; Deoxyadenosine; Deoxycytidine; Deoxyribose; D-Serine; Deoxyuridine; D-Galacturonate; Ethanolamine; D-Fructose 6-phosphate; Fe2+; Enterochelin; Fe-enterobactin; Fumarate; Galactitol; Reduced glutathione; D-Gluconate; D-Glucuronate; Glycerol 3-phosphate; Glycine betaine; Oxidized glutathione; Hydrogen peroxide; Guanine; Hydrogen sulfide; 3-hydroxycinnamic acid; Hexanesulfonate; 4-Hydroxyphenylacetate; Hypoxanthine; Taurine; L-Isoleucine; Myo-Inositol; L-alanine-L-glutamate; L-Lactate; D-Malate; Maltoheptaose; Two linked disacharide pentapeptide murein units (uncrosslinked, middle of chain); Two disacharide linked murein units, pentapeptide crosslinked tetrapeptide (A2pm->D-ala) (middle of chain); Two disacharide linked murein units, pentapeptide corsslinked tripeptide (A2pm->A2pm) (middle of chain); Three linked disacharide pentapeptide murein units (uncrosslinked, middle of chain); Three disacharide linked murein units (pentapeptide crosslinked tetrapeptide (A2pm->D-ala) tetrapeptide corsslinked tetrapeptide (A2pm->D-ala)) (middle of chain); Melibiose; L-Methionine; L Methionine S oxide; L methionine R oxide; Molybdate; Undecaprenyl-diphospho-N-acetylmuramoyl-(N-acetylglucosamine)-L-ala-D-glu-meso-2,6-diaminopimeloyl-D-ala-D-ala; Undecaprenyl diphosphate; Nitrite; N Ribosylnicotinamide C11H15N2O5; Nitric oxide; Uridine; Pyridoxine; Sulfate; Urate; L-Valine; Raffinose; Spermidine; D-Ribose; Salmochelin-S4-Fe-III; Salmochelin-S4; Shikimate; Sulfur; Sucrose; L-tartrate; Thiamin; Thymidine; Undecaprenyl phosphate; Uracil; Xanthine.

Boundary reactions, cytosol, leaves the system: Bis-molybdopterin guanine dinucleotide; Heme O; 4-hydroxy-5-methyl-3(2H)-furanone.